A KEGG organism pathway
Organism: Drosophila willistoni (Eukaryotes > Animals > Insects > Diptera)
Genes are placed on KEGG's reference pathway by orthology. The organism may not use every step.

Interactions and regulation (reference wiring, genes placed by orthology)
  Key: -> activation, -| inhibition, => induced expression, =| repressed expression, --- binding, -+- dissociation, ..> indirect effect, -/- lost interaction, ... state change.
  Hrs --- TSG101
  Tnpo-SR --- Cpsf6
  Cpsf6 --- Tnpo-SR
  Ran/111518523 [RAN]/6641802 [RAN] --- emb
  Cdk9 phosphorylates Nelf-A group (Nelf-A, NELF-B, TH1, Nelf-E) and spt4/Spt5

Genes
  BicD (6641786): protein bicaudal D [K18739]
  fal (6643118): deoxynucleoside triphosphate triphosphohydrolase SAMHD1 homolog [K22544; EC 3.1.5.-]
  Jasper (6650610): PC4 and SFRS1-interacting protein isoform X1 [K25057]
  6649355: putative peptidyl-prolyl cis-trans isomerase dodo [K09578; EC 5.2.1.8]
  Snr1 (6647077): SWI/SNF-related matrix-associated actin-dependent regulator of chromatin subfamily B member 1 [K11648]
  Cpsf6 (6639517): cleavage and polyadenylation specificity factor subunit 6 isoform X1 [K14398]
  Tnpo-SR (6644320): transportin-3 [K15436]
  Nup358 (6646946): E3 SUMO-protein ligase RanBP2 [K12172; EC 2.3.2.-]
  Nup153 (6648870): nuclear pore complex protein Nup153 isoform X2 [K14296]
  nej (6649171): histone acetyltransferase p300 [K04498; EC 2.3.1.48]
  Gcn5 (6645110): histone acetyltransferase KAT2A [K06062; EC 2.3.1.48]
  Cdk9 (6646208): cyclin-dependent kinase 9 [K02211; EC 2.7.11.22, 2.7.11.23]
  CycT (6639495): cyclin-T isoform X2 [K15188]
  Su(Tpl) (6639007): RNA polymerase II elongation factor Ell [K15183]
  6648229: protein AF-9 [K15187]
  Nelf-A (6651732): negative elongation factor A [K15179]
  NELF-B (6648735): negative elongation factor B [K15180]
  TH1 (6648982): negative elongation factor D [K15181]
  Nelf-E (6643151): negative elongation factor E [K15182]
  spt4 (6638377): transcription elongation factor SPT4 [K15171]
  Spt5 (6640940): transcription elongation factor SPT5 [K15172]
  emb (6651791): exportin-1 [K14290]
  111518523: GTP-binding nuclear protein Ran-like [K07936]
  6641802: GTP-binding nuclear protein Ran [K07936]
  Ran (6652980): GTP-binding nuclear protein Ran [K07936]
  Fur1 (6647595): furin-like protease 1 isoform X1 [K01349; EC 3.4.21.75]
  Hrs (6644332): hepatocyte growth factor-regulated tyrosine kinase substrate [K12182]
  TSG101 (6639401): tumor susceptibility gene 101 protein [K12183]
  Vps20 (6646237): charged multivesicular body protein 6-A [K12195]
  shrb (6652085): charged multivesicular body protein 4b [K12194]
  ALiX (6647021): programmed cell death 6-interacting protein [K12200]
  Vps4 (6652836): vacuolar protein sorting-associated protein 4 [K12196]

Name of this pathway: Viral life cycle - HIV-1 - Drosophila willistoni
KEGG pathway dwi03250
Class: Genetic Information Processing > Information processing in viruses
